L-histidine degradation into L-glutamate in Thinocorus orbignyianus

Class: Amino-acid degradation. Proteins placed by automatic annotation (unreviewed entries).

Sub-pathway: N-formimidoyl-L-glutamate from L-histidine
Step 3 of 3: imidazolonepropionase (EC 3.5.2.7). Genes: Amdhd1 (THIORB_R06961, A0A7L1XY51)
  4-imidazolone-5-propanoate + H2O = N-formimidoyl-L-glutamate [RHEA:23660]

Not placed at a step:
Other members. Genes: Ftcd (THIORB_R01686, A0A7L1X5P2)
